Lysine biosynthesis in Saccharothrix espanaensis DSM 44229

Genome GCF_000328705.1 (Actinomycetota); 12 of 12 orthologous groups present.

- MetL1, Aspartate kinase (COG0527; EC 2.7.2.4): BN6_RS01250 (WP_015097701.1, 421 aa)
  L-aspartate + ATP = 4-phospho-L-aspartate + ADP
- Asd, Aspartate-semialdehyde dehydrogenase (COG0136; EC 1.2.1.11): BN6_RS01255 (WP_015097702.1, 353 aa)
  L-aspartate 4-semialdehyde + phosphate + NADP(+) = 4-phospho-L-aspartate + NADPH + H(+)
- DapA, 4-hydroxy-tetrahydrodipicolinate synthase (COG0329; EC 4.3.3.7): BN6_RS16565 (WP_015100831.1, 310 aa), BN6_RS32025 (WP_015103994.1, 283 aa), BN6_RS33540 (WP_015104300.1, 298 aa)
  L-aspartate 4-semialdehyde + pyruvate = (2S,4S)-4-hydroxy-2,3,4,5-tetrahydrodipicolinate + H2O + H(+)
- DapB, 4-hydroxy-tetrahydrodipicolinate reductase (COG0289; EC 1.17.1.8): BN6_RS33615 (WP_041318979.1, 246 aa)
  (1) (S)-2,3,4,5-tetrahydrodipicolinate + NAD(+) + H2O = (2S,4S)-4-hydroxy-2,3,4,5-tetrahydrodipicolinate + NADH + H(+). (2) (S)-2,3,4,5-tetrahydrodipicolinate + NADP(+) + H2O = (2S,4S)-4-hydroxy-2,3,4,5-tetrahydrodipicolinate + NADPH + H(+)
- DapD, Tetrahydrodipicolinate N-succinyltransferase (COG2171; EC 2.3.1.117): BN6_RS04225 (WP_015098300.1, 323 aa)
  (S)-2,3,4,5-tetrahydrodipicolinate + succinyl-CoA + H2O = (S)-2-succinylamino-6-oxoheptanedioate + CoA
- AbgB, N-acetyldiaminopimelate deacetylase (COG1473; EC 3.5.1.47): BN6_RS01100 (WP_015097671.1, 411 aa), BN6_RS10675 (WP_015099626.1, 379 aa), BN6_RS19685 (WP_015101466.1, 408 aa), BN6_RS28995 (WP_015103391.1, 391 aa), BN6_RS37190 (WP_015105022.1, 423 aa), BN6_RS37195 (WP_041319342.1, 382 aa)
  N-acetyl-(2S,6S)-2,6-diaminopimelate + H2O = (2S,6S)-2,6-diaminopimelate + acetate
- DapF, Diaminopimelate epimerase (COG0253; EC 5.1.1.7): BN6_RS08340 (WP_015099136.1, 266 aa), BN6_RS21915 (WP_015101918.1, 280 aa)
  (2S,6S)-2,6-diaminopimelate = meso-2,6-diaminopimelate
- LysA, Diaminopimelate decarboxylase (COG0019; EC 4.1.1.20): BN6_RS15755 (WP_015100654.1, 435 aa), BN6_RS32675 (WP_015104124.1, 390 aa), BN6_RS35625 (WP_015104713.1, 474 aa), BN6_RS39615 (WP_015105502.1, 416 aa)
  meso-2,6-diaminopimelate + H(+) = L-lysine + CO2
- ARO8, 2-aminoadipate aminotransferase (COG1167; EC 2.6.1.39): BN6_RS03955 (WP_015098245.1, 456 aa), BN6_RS20305 (WP_015101594.1, 459 aa), BN6_RS21595 (WP_041313561.1, 466 aa), BN6_RS32050 (WP_015103998.1, 311 aa), BN6_RS34635 (WP_041315126.1, 465 aa), BN6_RS39475 (WP_015105478.1, 486 aa), BN6_RS41375 (WP_015105858.1, 438 aa)
  L-2-aminoadipate + 2-oxoglutarate = 2-oxoadipate + L-glutamate
- LysX, LysW-2-aminoadipate ligase (COG0189; EC 6.3.2.43): BN6_RS03735 (WP_015098200.1, 372 aa), BN6_RS11735 (WP_041312609.1, 263 aa), BN6_RS21935 (WP_015101922.1, 299 aa), BN6_RS27330 (WP_015103042.1, 287 aa), BN6_RS30090 (WP_148303090.1, 286 aa)
  [amino-group carrier protein]-C-terminal-L-glutamate + L-2-aminoadipate + ATP = [amino-group carrier protein]-C-terminal-N-(1,4-dicarboxybutan-1-yl)-L-glutamine + ADP + phosphate + H(+)
- Lys2b, 2-aminoadipate reductase (COG3320; EC 1.2.1.31): BN6_RS17155 (WP_015100949.1, 1140 aa), BN6_RS17235 (WP_015100966.1, 1462 aa), BN6_RS22075 (WP_051075678.1, 2073 aa), BN6_RS22860 (WP_015102114.1, 1844 aa), BN6_RS23365 (WP_041313728.1, 2051 aa), BN6_RS25630 (WP_015102681.1, 988 aa)
  (1) (S)-2-amino-6-oxohexanoate + NADP(+) + H2O = L-2-aminoadipate + NADPH + 2 H(+). (2) (S)-2-amino-6-oxohexanoate + NAD(+) + H2O = L-2-aminoadipate + NADH + 2 H(+)
- Saccharopine reductase, EC 1.5.1.10 (COG1748): BN6_RS14845 (WP_015100471.1, 352 aa)
